# Cellular respiration > tricarboxylic acid cycle > succinate dehydrogenase complex > components > component SDH5

Organism: Sorghum bicolor
Source: MapMan bin assignment (PLAZA 5.0)

Genes assigned to this bin (2):
- LOC8062972 (succinate dehydrogenase subunit 5, mitochondrial)
- LOC8085409 (succinate dehydrogenase subunit 5, mitochondrial)

Identifier: 2.3.6.1.5
Parent bin: Cellular respiration > tricarboxylic acid cycle > succinate dehydrogenase complex > components
